Ubiquinone biosynthesis in Catharus ustulatus

Class: Cofactor biosynthesis. Proteins placed by automatic annotation (unreviewed entries).

Member: 2-methoxy-6-polyprenyl-1,4-benzoquinol methylase (EC 2.1.1.201). Genes: COQ5 (A0A8C3Y3T9)
  a 2-methoxy-6-(all-trans-polyprenyl)benzene-1,4-diol + S-adenosyl-L-methionine = a 5-methoxy-2-methyl-3-(all-trans-polyprenyl)benzene-1,4-diol + S-adenosyl-L-homocysteine + H(+) [RHEA:28286]
Member: 4-hydroxybenzoate polyprenyltransferase (EC 2.5.1.39). Genes: COQ2 (A0A8C3TU51)
  an all-trans-polyprenyl diphosphate + 4-hydroxybenzoate = a 4-hydroxy-3-(all-trans-polyprenyl)benzoate + diphosphate [RHEA:44504]
  all-trans-decaprenyl diphosphate + 4-hydroxybenzoate = 4-hydroxy-3-(all-trans-decaprenyl)benzoate + diphosphate [RHEA:44564]
  all-trans-nonaprenyl diphosphate + 4-hydroxybenzoate = 4-hydroxy-3-(all-trans-nonaprenyl)benzoate + diphosphate [RHEA:17709]
Member: 4-hydroxybenzoate polyprenyltransferase (EC 2.5.1.39). Genes: UBIAD1 (A0A8C3UB95)
  all-trans-decaprenyl diphosphate + 4-hydroxybenzoate = 4-hydroxy-3-(all-trans-decaprenyl)benzoate + diphosphate [RHEA:44564]
  menadiol + (2E,6E,10E)-geranylgeranyl diphosphate = menaquinol-4 + diphosphate [RHEA:74083]
Member: 3-demethoxyubiquinol 3-hydroxylase (EC 1.14.99.60). Genes: COQ7 (A0A8C3UT34)
  a 5-methoxy-2-methyl-3-(all-trans-polyprenyl)benzene-1,4-diol + AH2 + O2 = a 3-demethylubiquinol + A + H2O [RHEA:50908]
Member: 4-hydroxy-3-methoxy-5-polyprenylbenzoate decarboxylase (EC 4.1.1.130). Genes: COQ4 (A0A8C3VIY1)
  a 4-hydroxy-3-methoxy-5-(all-trans-polyprenyl)benzoate + H(+) = a 2-methoxy-6-(all-trans-polyprenyl)phenol + CO2 [RHEA:81179]
Member: 2-methoxy-6-polyprenylphenol 4-hydroxylase (EC 1.14.15.46); 4-hydroxy-3-polyprenylbenzoate 5-hydroxylase (EC 1.14.15.45). Genes: COQ6 (A0A8C3UKX9)
  a 2-methoxy-6-(all-trans-polyprenyl)phenol + 2 reduced [2Fe-2S]-[ferredoxin] + O2 + 2 H(+) = a 2-methoxy-6-(all-trans-polyprenyl)benzene-1,4-diol + 2 oxidized [2Fe-2S]-[ferredoxin] + H2O [RHEA:81183]
  a 4-hydroxy-3-(all-trans-polyprenyl)benzoate + 2 reduced [2Fe-2S]-[ferredoxin] + O2 + 2 H(+) = a 3,4-dihydroxy-5-(all-trans-polyprenyl)benzoate + 2 oxidized [2Fe-2S]-[ferredoxin] + H2O [RHEA:81195]
Member: 4-hydroxy-3-polyprenylbenzoate 5-hydroxylase (EC 1.14.15.45); 2-methoxy-6-polyprenylphenol 4-hydroxylase (EC 1.14.15.46). Genes: COQ6 (A0A8C3UHY4)
  a 4-hydroxy-3-(all-trans-polyprenyl)benzoate + 2 reduced [2Fe-2S]-[ferredoxin] + O2 + 2 H(+) = a 3,4-dihydroxy-5-(all-trans-polyprenyl)benzoate + 2 oxidized [2Fe-2S]-[ferredoxin] + H2O [RHEA:81195]
  a 2-methoxy-6-(all-trans-polyprenyl)phenol + 2 reduced [2Fe-2S]-[ferredoxin] + O2 + 2 H(+) = a 2-methoxy-6-(all-trans-polyprenyl)benzene-1,4-diol + 2 oxidized [2Fe-2S]-[ferredoxin] + H2O [RHEA:81183]
Other members. Genes: COQ8A (A0A8C3UD33), COQ9 (A0A8C3UUZ5)
